One subsystem of AGORA2 Staphylococcus epidermidis NIHLM039, a genome-scale metabolic model of Staphylococcus epidermidis NIHLM039, version 2.01: 193 reactions and 123 genes.

1. Demand for ATP, Cytosolic
   ATP + H2O → ADP + H+ + phosphate  (cytosol)
   MetaNetX MNXR892

2. DNA replication
   → DNA replication  (cytosol)
   Genes: HMPREF9985_RS00785 and HMPREF9985_RS08290 and HMPREF9985_RS00255 and HMPREF9985_RS09155 and HMPREF9985_RS10915 and HMPREF9985_RS09240 and (EQW00_RS04230 or ssb or HMPREF9985_RS00520 or HMPREF9985_RS10305) and (HMPREF9985_RS08295 or EQW00_RS06785) and HMPREF9985_RS07640 and HMPREF9985_RS11205 and unknown gene and HMPREF9985_RS06930 and HMPREF9985_RS10920 and HMPREF9985_RS08735 and (WP_001831814.1 or HMPREF9985_RS00780) and (HMPREF9985_RS00800 or gyrB) and (HMPREF9985_RS08615 or WP_002470306.1 or WP_002498999.1) and HMPREF9985_RS07635 and HMPREF9985_RS07110 and HMPREF9985_RS08215 and unknown gene and (gyrA or HMPREF9985_RS00805) and HMPREF9985_RS07035

3. Protein biosynthesis
   → Protein biosynthesis  (cytosol)
   Genes: HMPREF9985_RS08680 and HMPREF9985_RS03815 and HMPREF9985_RS08935 and HMPREF9985_RS03760 and HMPREF9985_RS04235 and HMPREF9985_RS04555 and HMPREF9985_RS03740 and HMPREF9985_RS09370 and HMPREF9985_RS04240 and unknown gene and HMPREF9985_RS08880 and HMPREF9985_RS09060 and HMPREF9985_RS03865 and HMPREF9985_RS06645 and HMPREF9985_RS03780 and HMPREF9985_RS03895 and HMPREF9985_RS08930 and HMPREF9985_RS08730 and HMPREF9985_RS04205 and HMPREF9985_RS06835 and HMPREF9985_RS03770 and HMPREF9985_RS00850 and HMPREF9985_RS03790 and HMPREF9985_RS07055 and (HMPREF9985_RS03795 or HMPREF9985_RS07550) and HMPREF9985_RS03745 and HMPREF9985_RS10935 and HMPREF9985_RS03855 and HMPREF9985_RS03750 and HMPREF9985_RS00815 and HMPREF9985_RS03890 and HMPREF9985_RS03825 and HMPREF9985_RS04200 and HMPREF9985_RS00515 and HMPREF9985_RS03785 and (HMPREF9985_RS06945 or fmt) and HMPREF9985_RS08130 and HMPREF9985_RS03725 and HMPREF9985_RS06985 and HMPREF9985_RS04155 and HMPREF9985_RS07225 and HMPREF9985_RS03765 and HMPREF9985_RS07140 and HMPREF9985_RS09325 and HMPREF9985_RS00775 and HMPREF9985_RS09005 and HMPREF9985_RS03755 and HMPREF9985_RS03810 and HMPREF9985_RS03800 and HMPREF9985_RS10930 and HMPREF9985_RS04145 and HMPREF9985_RS06640 and HMPREF9985_RS03850 and HMPREF9985_RS03820 and HMPREF9985_RS03730 and HMPREF9985_RS03805 and (HMPREF9985_RS11625 or HMPREF9985_RS05970) and HMPREF9985_RS06625 and HMPREF9985_RS09150 and unknown gene and HMPREF9985_RS11235 and unknown gene and HMPREF9985_RS09015 and HMPREF9985_RS03775 and HMPREF9985_RS11370 and (HMPREF9985_RS08565 or HMPREF9985_RS07545 or HMPREF9985_RS04180) and HMPREF9985_RS00525 and HMPREF9985_RS03735 and HMPREF9985_RS09490 and HMPREF9985_RS07070 and HMPREF9985_RS10940 and HMPREF9985_RS09130 and HMPREF9985_RS10190 and HMPREF9985_RS03845 and (WP_002440766.1 or HMPREF9985_RS11330) and HMPREF9985_RS09135 and HMPREF9985_RS04210

4. RNA transcription
   → RNA transcription  (cytosol)
   Genes: HMPREF9985_RS07190 and HMPREF9985_RS03860 and (rnpA or HMPREF9985_RS00770) and HMPREF9985_RS04220 and HMPREF9985_RS04225 and HMPREF9985_RS08610 and HMPREF9985_RS00880 and (WP_002469321.1 or HMPREF9985_RS07030) and HMPREF9985_RS07065 and HMPREF9985_RS00875 and HMPREF9985_RS08145 and unknown genes

Boundary reactions, cytosol, leaves the system: 4-Hydroxy-benzyl alcohol; 5-deoxyribose; 5-Methylthio-D-ribose; S-Adenosyl-4-methylthio-2-oxobutanoate; glycolaldehyde; Sodium; Biotin; 5-Deoxyadenosine; teichuronic acid (GlcA + GalNac, 45 repeating unit); [ThiS protein].

Boundary reactions, cytosol, both ways: 4,5-dihydroxy-2,3-pentanedione; Produced biomass; Peptidoglycan polymer (n-1 subunits); Sulfur; Thiocarboxy-[ThiS protein].

Boundary reactions, extracellular space, both ways: 2-Oxobutanoate; 4-Aminobenzoate; 4-Amino-5-hydroxymethyl-2-methylpyrimidine; 5-Aminosalicylic Acid (Mesalamine); chenodeoxycholate; Acetate; N-Acetyl-5-Aminosalicylic Acid; Acetaldehyde; N-acetyl-D-glucosamine; N-Acetylisoniazid; (R)-Acetoin; Adenine; Adenosine; Adenosylcobalamin; 2-Oxoglutarate; D-alanine; L-alanine; L-alanyl-L-aspartate; L-alanyl-L-glutamine; L-alanyl-L-glutamate; L-alanylglycine; L-alanyl-L-histidine; L-alanyl-L-leucine; L-alanyl-L-threonine; Allantoin; L-arabinose; Arbutin; L-arginine; Arsenobetaine; arsenite; arsenate; L-aspartate; Biotin; benzoate; Benzamide; calcium(2+); Cadmium; L-cysteinylglycine; Choline; Cholate; Choline sulfate; Citrate; Chloride; Carbon dioxide; Co2+; L-Carnitine; cytosine; crotonobetaine; Cu2+; L-cysteine; Cytidine; 2-deoxyadenosine; deoxycholic acid; Deoxycytidine; Dextrin; Gemcitabine; 2,2-Difluorodeoxyuridine; glycochenodeoxycholate; Deoxyguanosine; Diacetyl; Deoxyinosine; 2-deoxy-D-ribose; Deoxyuridine; Ethanol; Fe2+; Fe3+; Ferrichrome; Folate; Formate; D-Fructose; L-Fucose 1-phosphate; Fumarate; D-Glucose 6-phosphate; galactitol; D-Glucosamine; gamma-butyrobetaine; glycolaldehyde; glycocholate; D-glucose; D-gluconate; L-glutamine; L-glutamate; Glycine; Glycyl-L-asparagine; Glycyl-L-aspartate; glycine betaine; Glycerol; Glycerol 3-phosphate; Gly-Cys; Glycyl-L-glutamine; Glycyl-L-glutamate; Glycylleucine; Glycyl-L-methionine; Glycylphenylalanine; Glycylproline; Glycyl-L-tyrosine; proton; Water; Hg2+; L-histidine; Hypoxanthine; L-isoleucine; Inosine; Isoniazid; potassium; D-lactate; L-lactate; Lactose; L-leucine; L-lysine; L-malate; Maltose; D-Mannose; D-Mannose 6-phosphate; methanol; D-Methionine; L-methionine; L-methionyl-L-alanine; L-methionine-R-sulfoxide; L-Methionine Sulfoxide; magnesium; Mn2+; D-Mannitol; Menaquinone 7; Menaquinone 8; Sodium; Nicotinate; Nicotinamide; Ammonium; NMN; Nitrite; Nitrate; O2; Ornithine; oxalate(2-); Lead; L-phenylalanine; Protoheme; hydrogenphosphate; Pimelate; (R)-Pantothenate; Diphosphate; L-proline; Putrescine; Pyridoxal; R406; R788 (Fostamatinib); D-ribose; Riboflavin; Salicin.

Boundary reactions, extracellular space, both ways: D-glucitol; D-serine; L-serine; Siroheme; sulfate; Spermidine; Succinate; Sucrose; Taurine; taurocholate; taurochenodeoxycholate; Taurodeoxycholic acid; Thiamin; L-threonine; Thymidine; Trehalose; L-tryptophan; L-tyrosine; uracil; Urea; Uridine; L-valine; Xanthine; Zinc.

Subsystem: Exchange/demand reaction